A KEGG organism pathway
Organism: Dyella telluris (Prokaryotes > Bacteria > other Gammaproteobacteria > Dyella)
Derived from the reference map by orthology, which does not show that the pathway is active here.

Reactions:
5-Carboxy-2-pentenoyl-CoA => (3S)-3-Hydroxyadipyl-CoA. 5-Carboxy-2-pentenoyl-CoA + H2O <=> (3S)-3-Hydroxyadipyl-CoA (R06942, EC 4.2.1.17). Catalysed by 3-hydroxyacyl-CoA dehydrogenase / enoyl-CoA hydratase / 3-hydroxybutyryl-CoA epimerase: H8F01_21575.
(3S)-3-Hydroxyadipyl-CoA => 3-Oxoadipyl-CoA. (3S)-3-Hydroxyadipyl-CoA + NAD+ <=> 3-Oxoadipyl-CoA + NADH + H+ (R06941, EC 1.1.1.35). Catalysed by 3-hydroxyacyl-CoA dehydrogenase / enoyl-CoA hydratase / 3-hydroxybutyryl-CoA epimerase: H8F01_21575.

The pathway described above: Caprolactam degradation - Dyella telluris
KEGG pathway dtl00930
Class: Metabolism > Xenobiotics biodegradation and metabolism
